# Yersinia pestis 8787

Carbohydrate-active enzymes of this genome, by CAZy family (locus or protein name [GenBank protein]).
Taxonomy ID: 1345708
Lineage: cellular organisms; Bacteria; Pseudomonadati; Pseudomonadota; Gammaproteobacteria; Enterobacterales; Yersiniaceae; Yersinia; Yersinia pseudotuberculosis complex; Yersinia pestis
Glycoside Hydrolases (GH) in 39 proteins; GlycosylTransferases (GT) in 37 proteins; Polysaccharide Lyases (PL) in 7 proteins; Carbohydrate Esterases (CE) in 6 proteins; Auxiliary Activitys (AA) in 1 proteins; Carbohydrate-Binding Modules (CBM) in 9 proteins

GH1
  M484_3924 [AKS89303.1]
GH2
  M484_526 (LacZ) [AKS91335.1]
GH3
  M484_3656 (BglB) [AKS88426.1]
  M484_1942 [AKS89502.1]
  M484_489 (NagZ) [AKS88283.1]
GH4
  M484_2871 (fragment) [AKS89746.1]
GH8
  M484_2631 (BcsZ) (fragment) [AKS89677.1]
GH13
  M484_2037 (TreC) [AKS89939.1]
  M484_2952 (MalS) [AKS88916.1]
GH20
  M484_3737 (ChB) [AKS87855.1]
GH23
  M484_1764 [AKS89615.1]
  M484_2443 (SlT) [AKS91355.1]
  M484_51 [AKS88301.1]
  M484_609 (EmtA) [AKS91292.1]
GH23+CBM50+CBM50
  M484_1458 (MltD) [AKS91412.1]
GH24
  M484_933 (A17) [AKS90036.1]
GH31
  M484_1658 [AKS88248.1]
GH36
  M484_1259 (RafA) [AKS89551.1]
GH42
  M484_1662 (fragment) [AKS91449.1]
  M484_1663 (fragment) [AKS91383.1]
GH53
  M484_1664 [AKS90374.1]
GH73
  M484_1239 (FlgJ) [AKS89700.1]
GH77
  M484_2911 (MalQ) [AKS89771.1]
GH94
  M484_1948 [AKS90249.1]
GH102
  M484_1397 (MltA) [AKS91475.1]
GH103
  M484_260 (MltB) [AKS88737.1]
  M484_950 [AKS87938.1]
GH105
  M484_1649 [AKS88358.1]
GH130
  M484_436 [AKS87975.1]
GH154
  M484_1652 [AKS89906.1]
GH192
  M484_1950 [AKS88975.1]
GHnc
  M484_1777 [AKS89962.1]
  M484_1601 [AKS88504.1]
  M484_1605 [AKS88999.1]
  M484_478 [AKS88091.1]
GT1
  M484_1049 [AKS88748.1]
GT2
  M484_625 (ArnC) [AKS90464.1]
  M484_1051 [AKS89017.1]
  M484_1083 (PgaC) [AKS91150.1]
  M484_3606 [AKS91602.1]
  M484_2852 [AKS91209.1]
  M484_3597 [AKS91026.1]
  M484_3062 [AKS89116.1]
GT4
  M484_3599 [AKS91175.1]
  M484_3601 [AKS90431.1]
GT5
  M484_2570 (GlgA) [AKS89611.1]
GT9
  M484_2853 (fragment) [AKS90895.1]
  M484_3065 (RfaF) [AKS91120.1]
  M484_3064 (RfaC) [AKS88755.1]
  M484_2854 (fragment) [AKS90887.1]
  M484_2477 (RfaQ) [AKS88181.1]
GT19
  M484_1430 (LpxB) [AKS88298.1]
GT25
  M484_3 [AKS89973.1]
GT26
  M484_3246 [AKS89699.1]
GT28
  M484_2346 (MurG) [AKS87658.1]
GT30
  M484_3063 [AKS89312.1]
GT35
  M484_2912 (MalP) [AKS90012.1]
  M484_2569 (GlgP) [AKS88200.1]
GT41
  M484_3467 [AKS89484.1]
GT51
  M484_3671 (PbpC) [AKS90664.1]
  M484_2892 [AKS88600.1]
  M484_1997 (MtgA) [AKS88646.1]
  M484_2294 (MrcB) [AKS87703.1]
GT56
  M484_3244 (WecF) [AKS87863.1]
GT60
  M484_265 [AKS90492.1]
GT83
  M484_628 [AKS88834.1]
GT108
  M484_437 [AKS89143.1]
GT119
  M484_2347 (FtsW) [AKS90206.1]
  M484_3704 (MrdB) [AKS88529.1]
GT120
  M484_3245 [AKS88543.1]
GT121
  M484_2476 [AKS90261.1]
GT135
  M484_3600 [AKS88065.1]
PL2
  M484_2628 (PelY) [AKS91065.1]
  M484_597 [AKS88386.1]
PL8
  M484_1337 [AKS88497.1]
PL17
  M484_2548 [AKS91028.1]
PL22
  M484_587 (OgL) [AKS87718.1]
PL38
  M484_2542 [AKS90769.1]
  M484_2547 [AKS89992.1]
CE4
  M484_1465 [AKS88862.1]
CE4+GH153
  M484_1084 (PgaB) [AKS90001.1]
CE8
  M484_2471 (PemA) [AKS88769.1]
CE9
  M484_1647 (NagA) [AKS88781.1]
  M484_3731 (NagA) [AKS91361.1]
CE11
  M484_2340 (LpxC) [AKS91194.1]
AA10
  M484_3486 [AKS91587.1]
CBM12
  M484_2724 [AKS88730.1]
CBM32
  M484_2627 [AKS90188.1]
CBM34+GH13
  M484_3510 [AKS88012.1]
CBM48+GH13
  M484_2572 (GlgX) [AKS88620.1]
  M484_2573 (GlgB) [AKS88411.1]
CBM50
  M484_969 [AKS88434.1]
  M484_2256 (NlpD) [AKS91291.1]
CBM50+CBM50
  M484_2661 (AmiB) [AKS89119.1]